Cholesterol metabolism in Anaerococcus rubeinfantis DSM 101186
Subsystem of AGORA2 Anaerococcus rubeinfantis DSM 101186, a genome-scale metabolic model of Anaerococcus rubeinfantis DSM 101186, version 2.01. It holds 3 reactions and 2 genes.

- Dimethylallyl diphosphate + Isopentenyl diphosphate -> Geranyl diphosphate + Diphosphate in the cytosol. Dimethylallyltranstransferase (EC 2.5.1.1), no gene assigned.
- Geranyl diphosphate + Isopentenyl diphosphate -> Farnesyl diphosphate + Diphosphate in the cytosol. Geranyltranstransferase (EC 2.5.1.10), encoded by BN3265_RS04210.
- Farnesyl diphosphate + Isopentenyl diphosphate -> Diphosphate + trans,trans,cis-Geranylgeranyl diphosphate in the cytosol. Farnesyltranstransferase (Trans, Trans, Cis-Geranylgeranyl Diphosphate-Generating) (EC 2.5.1.-), encoded by BN3265_RS06425.